Organism: Vaccinium macrocarpon
Source: MapMan bin assignment (PLAZA 5.0)

Genes assigned to this bin (4):
vmacro03256 vmacro17296 vmacro22532 vmacro22649

MapMan bin: Enzyme classification > EC_6 ligases > EC_6.5 ligase forming phosphoric ester bond
Identifier: 50.6.5
Parent bin: Enzyme classification > EC_6 ligases
